Hypericibacter-adhaerens (paromita98/RECONSTRUCTION-OF-GENOME-SCALE-METABOLIC-MODEL): catecholamine biosynthesis
Organism: Hypericibacter adhaerens
4 reactions.

1. L-tyrosine carboxy-lyase (tyramine-forming), EC 4.1.1.28, 4.1.1.25
   H+ + L-Tyrosine → CO2 + Tyramine  (cytosol)

2. 3,4-Dihydroxy-L-phenylalanine carboxy-lyase, EC 4.1.1.28, 4.1.1.25
   H+ + L-Dopa → CO2 + Dopamine  (cytosol)

3. S-Adenosyl-L-methionine:phenylethanolamine N-methyltransferase, EC 2.1.1.28
   S-Adenosyl-L-methionine + Arterenol ⇌ H+ + S-Adenosyl-homocysteine + L-Adrenaline  (cytosol)

4. S-Adenosyl-L-methionine:phenylethanolamine N-methyltransferase, EC 2.1.1.28
   S-Adenosyl-L-methionine + Phenylethanolamine ⇌ H+ + S-Adenosyl-homocysteine + N-Methylphenylethanolamine  (cytosol)